Succinyl-CoA degradation in Neurospora crassa OR74A

Class: Ketone metabolism. Proteins placed by automatic annotation (unreviewed entries).

Sub-pathway: acetoacetyl-CoA from succinyl-CoA
Step 1 of 1: 3-oxoacid CoA-transferase (EC 2.8.3.5). Genes: NCU06881 (Q7S3H2), NCU08145 (Q7S4A2)
  a 3-oxo acid + succinyl-CoA = a 3-oxoacyl-CoA + succinate [RHEA:24564]
